Fatty acid biosynthesis in Cryomyces minteri

Class: Lipid metabolism. Proteins placed by automatic annotation (unreviewed entries).

Member: very-long-chain (3R)-3-hydroxyacyl-CoA dehydratase (EC 4.2.1.134). Genes: B0A49_06571 (A0A4U0XCL9), B0A49_01238 (A0A4U0XPP6)
  a very-long-chain (3R)-3-hydroxyacyl-CoA = a very-long-chain (2E)-enoyl-CoA + H2O [RHEA:45812]
Member: very-long-chain 3-oxoacyl-CoA reductase (EC 1.1.1.330). Genes: B0A49_00582 (A0A4U0Y0G1)
  a very-long-chain (3R)-3-hydroxyacyl-CoA + NADP(+) = a very-long-chain 3-oxoacyl-CoA + NADPH + H(+) [RHEA:48680]
